Biosynthesis of antibiotics in Komagataella pastoris (genes given as their S. cerevisiae orthologs) (part 1 of 3)
Subsystem of ecModel_batch (Yeast-Species-GEMs, ec_Komagataella_pastoris_GEM), a genome-scale metabolic model of Komagataella pastoris (genes given as their S. cerevisiae orthologs). It holds 391 reactions and 167 genes.

1. 2-deoxy-D-arabino-heptulosonate 7-phosphate synthetase (arm) (arm_r_0020)
   D-erythrose 4-phosphate + H2O + phosphoenolpyruvate → pmet_r_0020  (mitochondrion)
   Genes: ARO3 or ARO4

2. 2-deoxy-D-arabino-heptulosonate 7-phosphate synthetase (No1) (r_0020No1)
   pmet_r_0020 [mitochondrion] + 2.2769e-06 prot_P14843 [cytoplasm] → 7-phospho-2-dehydro-3-deoxy-D-arabino-heptonic acid [mitochondrion] + phosphate [mitochondrion]
   Genes: ARO3

3. 2-deoxy-D-arabino-heptulosonate 7-phosphate synthetase (No2) (r_0020No2)
   pmet_r_0020 [mitochondrion] + 2.2769e-06 prot_P32449 [cytoplasm] → 7-phospho-2-dehydro-3-deoxy-D-arabino-heptonic acid [mitochondrion] + phosphate [mitochondrion]
   Genes: ARO4

4. 2-oxo-4-methyl-3-carboxypentanoate decarboxylation (No1) (r_0029No1)
   (2S)-2-isopropyl-3-oxosuccinate + H+ + 2.2474e-07 prot_P38891 → 4-methyl-2-oxopentanoate + CO2  (cytoplasm)
   Genes: BAT1

5. 4-methyl-2-oxopentanoate decarboxylase (No1) (r_0072No1)
   4-methyl-2-oxopentanoate + H+ + 3.268e-05 prot_Q07471 → 3-methylbutanal + CO2  (cytoplasm)
   Genes: THI3

6. aldehyde dehydrogenase (isoamyl alcohol, NAD) (arm) (arm_r_0179)
   3-methylbutanal + H+ + NADH → pmet_r_0179  (cytoplasm)
   Genes: ADH3 or SFA1

7. aldehyde dehydrogenase (isoamyl alcohol, NAD) (No1) (r_0179No1)
   1.6876e-07 prot_P07246 + pmet_r_0179 → isoamylol + NAD  (cytoplasm)
   Genes: ADH3

8. aldehyde dehydrogenase (isoamyl alcohol, NAD) (No2) (r_0179No2)
   1.2626e-09 prot_P32771 + pmet_r_0179 → isoamylol + NAD  (cytoplasm)
   Genes: SFA1

9. aldehyde dehydrogenase (isoamyl alcohol, NADP) (No1) (r_0181No1)
   3-methylbutanal + H+ + NADPH + 2.8993e-08 prot_P25377 → isoamylol + NADP(+)  (cytoplasm)
   Genes: ADH7

10. aldehyde dehydrogenase (acetaldehyde, NADP) (No1) (r_0173No1)
   acetaldehyde + H2O + NADP(+) + 7.7375e-06 prot_P40047 → acetate + 2 H+ + NADPH  (cytoplasm)
   Genes: ALD5

11. N2-Acetyl-L-ornithine amidohydrolase (reversible) (r_4732_REV), EC 3.5.1.14, 3.5.1.16
   acetate + ornithine → H2O + N(2)-acetyl-L-ornithine  (cytoplasm)
   Genes: PAS_chr1-1_0127

12. N2-Acetyl-L-ornithine amidohydrolase (r_4732), EC 3.5.1.14, 3.5.1.16
   H2O + N(2)-acetyl-L-ornithine → acetate + ornithine  (cytoplasm)
   Genes: PAS_chr1-1_0127

13. acetyl-CoA synthetase (No1) (r_0112No1)
   acetate + ATP + CoA + 2.9551e-08 prot_Q01574 → acetyl-CoA + AMP + diphosphate  (cytoplasm)
   Genes: ACS1

14. acetyl-CoA C-acetyltransferase (No1) (r_0103No1)
   2 acetyl-CoA + 0.00026455 prot_P41338 → acetoacetyl-CoA + CoA  (cytoplasm)
   Genes: ERG10

15. hydroxymethylglutaryl CoA synthase (No1) (r_0559No1)
   acetoacetyl-CoA + acetyl-CoA + H2O + 6.0386e-05 prot_P54839 → 3-hydroxy-3-methylglutaryl-CoA + CoA + H+  (cytoplasm)
   Genes: ERG13

16. hydroxymethylglutaryl CoA reductase (No1) (r_0558No1)
   3-hydroxy-3-methylglutaryl-CoA + 2 H+ + 2 NADPH + 1.50966e-08 prot_P12683 → (R)-mevalonate + CoA + 2 NADP(+)  (cytoplasm)
   Genes: HMG1

17. mevalonate kinase (atp) (No1) (r_0735No1)
   (R)-mevalonate + ATP + 1.8408e-06 prot_P07277 → (R)-5-phosphomevalonic acid + ADP + H+  (cytoplasm)
   Genes: ERG12

18. phosphomevalonate kinase (No1) (r_0904No1)
   (R)-5-phosphomevalonic acid + ATP + 8.1699e-05 prot_P24521 → (R)-5-diphosphomevalonic acid + ADP  (cytoplasm)
   Genes: ERG8

19. mevalonate pyrophoshate decarboxylase (No1) (r_0739No1)
   (R)-5-diphosphomevalonic acid + ATP + 4.7081e-05 prot_P32377 → ADP + CO2 + isopentenyl diphosphate + phosphate  (cytoplasm)
   Genes: MVD1

20. dimethylallyltranstransferase (No1) (r_0355No1)
   isopentenyl diphosphate + prenyl diphosphate(3-) + 8.2919e-06 prot_P08524 → diphosphate + geranyl diphosphate  (cytoplasm)
   Genes: ERG20

21. geranyltranstransferase (No1) (r_0462No1)
   geranyl diphosphate + isopentenyl diphosphate + 6.3857e-06 prot_P08524 → farnesyl diphosphate + diphosphate  (cytoplasm)
   Genes: ERG20

22. farnesyltranstransferase (No1) (r_0373No1)
   farnesyl diphosphate + isopentenyl diphosphate + 3.5251e-07 prot_Q12051 → geranylgeranyl diphosphate + diphosphate  (cytoplasm)
   Genes: BTS1

23. squalene synthase (No1) (r_1012No1)
   2 farnesyl diphosphate + H+ + NADPH + 0.00016835 prot_P29704 → 2 diphosphate + NADP(+) + squalene  (cytoplasm)
   Genes: ERG9

24. aldehyde dehydrogenase (indole-3-acetaldehyde, NADP) (No1) (r_0177No1)
   H2O + indol-3-ylacetaldehyde + NADP(+) + 5.2411e-06 prot_P40047 → 2 H+ + indole-3-acetate + NADPH  (cytoplasm)
   Genes: ALD5

25. C-3 sterol dehydrogenase (No1) (r_0234No1)
   NADP(+) + zymosterol intermediate 1c + 3.655e-10 prot_P53199 → CO2 + H+ + NADPH + zymosterol intermediate 2  (cytoplasm)
   Genes: ERG26

26. C-3 sterol keto reductase (zymosterol) (No1) (r_0237No1)
   H+ + NADPH + zymosterol intermediate 2 + 0.00038052 prot_Q12452 → NADP(+) + zymosterol  (cytoplasm)
   Genes: ERG27

27. glucose 6-phosphate dehydrogenase (No1) (r_0466No1)
   D-glucose 6-phosphate + NADP(+) + 7.9365e-08 prot_P11412 → 6-O-phosphono-D-glucono-1,5-lactone + H+ + NADPH  (cytoplasm)
   Genes: ZWF1

28. 6-phosphogluconolactonase (No1) (r_0091No1)
   6-O-phosphono-D-glucono-1,5-lactone + H2O + 8.2268e-08 prot_P53315 → 6-phospho-D-gluconate + H+  (cytoplasm)
   Genes: SOL4

29. phosphogluconate dehydrogenase (No1) (r_0889No1)
   6-phospho-D-gluconate + NADP(+) + 3.8052e-06 prot_P53319 → CO2 + D-ribulose 5-phosphate + NADPH  (cytoplasm)
   Genes: GND2

30. ribose-5-phosphate isomerase (No1) (r_0982No1)
   D-ribulose 5-phosphate + 7.027e-09 prot_Q12189 → ribose-5-phosphate  (cytoplasm)
   Genes: RKI1

31. phosphoribosylpyrophosphate synthetase (arm) (arm_r_0916)
   ATP + ribose-5-phosphate → pmet_r_0916  (cytoplasm)
   Genes: (PRS1 and PRS4) or (PRS1 and PRS3) or (PRS4 and PRS5)

32. phosphoribosylpyrophosphate synthetase (No1) (r_0916No1)
   pmet_r_0916 + 0.00042088 prot_P32895 + 0.00042088 prot_P38063 → AMP + H+ + PRPP  (cytoplasm)
   Genes: PRS1 and PRS4

33. anthranilate phosphoribosyltransferase (No1) (r_0202No1)
   anthranilate + PRPP + 6.3131e-05 prot_P07285 → diphosphate + N-(5-phospho-beta-D-ribosyl)anthranilate  (cytoplasm)
   Genes: TRP4

34. phosphoribosylanthranilate isomerase (No1) (r_0913No1)
   N-(5-phospho-beta-D-ribosyl)anthranilate + 2.1368e-06 prot_P00912 → 1-(2-carboxyphenylamino)-1-deoxy-D-ribulose 5-phosphate  (cytoplasm)
   Genes: TRP1

35. indole-3-glycerol-phosphate synthase (No1) (r_0566No1)
   1-(2-carboxyphenylamino)-1-deoxy-D-ribulose 5-phosphate + H+ + 2.5025e-05 prot_P00937 → 1-C-(indol-3-yl)glycerol 3-phosphate + CO2 + H2O  (cytoplasm)
   Genes: TRP3

36. tryptophan synthase (indoleglycerol phosphate) (No1) (r_1055No1)
   1-C-(indol-3-yl)glycerol 3-phosphate + L-serine + 5.7618e-06 prot_P00931 → glyceraldehyde 3-phosphate + H2O + L-tryptophan  (cytoplasm)
   Genes: TRP5

37. glyceraldehyde-3-phosphate dehydrogenase (No1) (r_0486No1)
   glyceraldehyde 3-phosphate + NAD + phosphate + 6.2846e-07 prot_P00358 → 1,3-bisphospho-D-glycerate + H+ + NADH  (cytoplasm)
   Genes: TDH2

38. diphosphoglyceromutase (No1) (r_0356No1)
   1,3-bisphospho-D-glycerate + 8.6806e-08 prot_P00950 → 2,3-bisphospho-D-glyceric acid + H+  (cytoplasm)
   Genes: GPM1

39. diphosphoglyceromutase (reversible) (No1) (r_0356_REVNo1)
   2,3-bisphospho-D-glyceric acid + H+ + 8.6806e-08 prot_P00950 → 1,3-bisphospho-D-glycerate  (cytoplasm)
   Genes: GPM1

40. phosphoglycerate kinase (No1) (r_0892No1)
   1,3-bisphospho-D-glycerate + ADP + 1.055e-07 prot_P00560 → 3-phosphonato-D-glycerate(3-) + ATP  (cytoplasm)
   Genes: PGK1

41. phosphoglycerate dehydrogenase (No1) (r_0891No1)
   3-phosphonato-D-glycerate(3-) + NAD + 7.215e-08 prot_P40510 → 3-phospho-hydroxypyruvate + H+ + NADH  (cytoplasm)
   Genes: SER33

42. phosphoserine transaminase (No1) (r_0918No1)
   3-phospho-hydroxypyruvate + L-glutamate + 0.00011156 prot_P33330 → 2-oxoglutarate + 3-phospho-serine  (cytoplasm)
   Genes: SER1

43. aspartate transaminase (arm) (arm_r_0216)
   2-oxoglutarate + L-aspartate → pmet_r_0216  (cytoplasm)
   Genes: AAT2 or AAT1

44. aspartate transaminase (No1) (r_0216No1)
   pmet_r_0216 + 5.2411e-07 prot_P23542 → L-glutamate + oxaloacetate  (cytoplasm)
   Genes: AAT2

45. 2-aminoadipate transaminase (arm) (arm_r_0018)
   2-oxoadipic acid + L-glutamate → pmet_r_0018  (cytoplasm)
   Genes: YER152C or ARO8 or BNA3

46. 2-aminoadipate transaminase (No1) (r_0018No1)
   pmet_r_0018 + 1.8038e-07 prot_P10356 → 2-oxoglutarate + L-2-aminoadipate  (cytoplasm)
   Genes: YER152C

47. glutamate synthase (NADH2) (No1) (r_0472No1)
   2-oxoglutarate + H+ + L-glutamine + NADH + 3.9683e-06 prot_Q12680 → 2 L-glutamate + NAD  (cytoplasm)
   Genes: GLT1

48. glutamate 5-kinase (No1) (r_0468No1)
   ATP + L-glutamate + 1.5648e-05 prot_P32264 → ADP + L-gamma-glutamyl phosphate  (cytoplasm)
   Genes: PRO1

49. glutamate-5-semialdehyde dehydrogenase (No1) (r_0473No1)
   H+ + L-gamma-glutamyl phosphate + NADPH + 3.1271e-06 prot_P54885 → L-glutamic 5-semialdehyde + NADP(+) + phosphate  (cytoplasm)
   Genes: PRO2

50. isocitrate dehydrogenase (NADP) (No1) (r_0659No1)
   isocitrate + NADP(+) + 1.0893e-06 prot_P21954 → 2-oxoglutarate + CO2 + NADPH  (cytoplasm)
   Genes: IDP1

51. isoleucine transaminase (No1) (r_0663No1)
   2-oxoglutarate + L-isoleucine + 2.584e-07 prot_P38891 → (S)-3-methyl-2-oxopentanoate + L-glutamate  (cytoplasm)
   Genes: BAT1

52. 3-methyl-2-oxopentanoate decarboxylase (No1) (r_0064No1)
   (S)-3-methyl-2-oxopentanoate + H+ + 3.7037e-08 prot_Q07471 → 2-methylbutanal + CO2  (cytoplasm)
   Genes: THI3

53. aldehyde dehydrogenase (2-methylbutanol, NAD) (arm) (arm_r_0166)
   2-methylbutanal + H+ + NADH → pmet_r_0166  (cytoplasm)
   Genes: ADH3 or SFA1

54. aldehyde dehydrogenase (2-methylbutanol, NAD) (No1) (r_0166No1)
   1.6876e-07 prot_P07246 + pmet_r_0166 → 2-methylbutanol + NAD  (cytoplasm)
   Genes: ADH3

55. aldehyde dehydrogenase (2-methylbutanol, NAD) (No2) (r_0166No2)
   pmet_r_0166 + 1.2626e-09 prot_P32771 → 2-methylbutanol + NAD  (cytoplasm)
   Genes: SFA1

56. aldehyde dehydrogenase (2-methylbutanol, NADP) (arm) (arm_r_0168)
   2-methylbutanal + H+ + NADPH → pmet_r_0168  (cytoplasm)
   Genes: ADH7 or GCY1

57. aldehyde dehydrogenase (2-methylbutanol, NADP) (No1) (r_0168No1)
   pmet_r_0168 + 1.7581e-06 prot_P25377 → 2-methylbutanol + NADP(+)  (cytoplasm)
   Genes: ADH7

58. prephenate dehydrogenase (NADP) (No1) (r_0939No1)
   NADP(+) + prephenate + 1.0562e-05 prot_P20049 → 3-(4-hydroxyphenyl)pyruvate + CO2 + NADPH  (cytoplasm)
   Genes: TYR1

59. tyrosine transaminase (No1) (r_1063No1)
   3-(4-hydroxyphenyl)pyruvate + L-glutamate + 2.3148e-07 prot_P53090 → 2-oxoglutarate + L-tyrosine  (cytoplasm)
   Genes: ARO8

60. L-erythro-4-hydroxyglutamate:2-oxoglutarate aminotransferase (No1) (r_0681No1)
   2-oxoglutarate + erythro-4-hydroxy-L-glutamic acid + 8.6266e-07 prot_P23542 → 4-hydroxy-2-oxoglutarate + L-glutamate  (cytoplasm)
   Genes: AAT2

61. histidinol-phosphate transaminase (No1) (r_0538No1)
   3-(imidazol-4-yl)-2-oxopropyl dihydrogen phosphate + L-glutamate + 8.9606e-08 prot_P07172 → 2-oxoglutarate + L-histidinol phosphate  (cytoplasm)
   Genes: HIS5

62. leucine transaminase (No1) (r_0699No1)
   2-oxoglutarate + L-leucine + 3.0933e-07 prot_P38891 → 4-methyl-2-oxopentanoate + L-glutamate  (cytoplasm)
   Genes: BAT1

63. leucine transaminase (reversible) (No1) (r_0699_REVNo1)
   4-methyl-2-oxopentanoate + L-glutamate + 2.584e-07 prot_P38891 → 2-oxoglutarate + L-leucine  (cytoplasm)
   Genes: BAT1

64. ornithine transaminase (No1) (r_0819No1)
   2-oxoglutarate + ornithine + 0.0083417 prot_P07991 → L-glutamate + L-glutamic 5-semialdehyde  (cytoplasm)
   Genes: CAR2

65. saccharopine dehydrogenase (NADP, L-glutamate forming) (No1) (r_0989No1)
   H+ + L-allysine + L-glutamate + NADPH + 8.4748e-07 prot_P38999 → H2O + L-saccharopine + NADP(+)  (cytoplasm)
   Genes: LYS9

66. saccharopine dehydrogenase (NAD, L-lysine forming) (No1) (r_0988No1)
   H2O + L-saccharopine + NAD + 1.4775e-05 prot_P38998 → 2-oxoglutarate + H+ + L-lysine + NADH  (cytoplasm)
   Genes: LYS1

67. phenylalanine transaminase (No1) (r_0851No1)
   2-oxoglutarate + L-phenylalanine + 2.3148e-07 prot_P53090 → keto-phenylpyruvate + L-glutamate  (cytoplasm)
   Genes: ARO8

68. tryptophan transaminase (No1) (r_2118No1)
   keto-phenylpyruvate + L-tryptophan + 7.9365e-07 prot_P38840 → indole-3-pyruvate + L-phenylalanine  (cytoplasm)
   Genes: ARO9

69. indole-3-pyruvate decarboxylase (No1) (r_0567No1)
   H+ + indole-3-pyruvate + 5.144e-05 prot_Q07471 → CO2 + indol-3-ylacetaldehyde  (cytoplasm)
   Genes: THI3

70. aldehyde dehydrogenase (tryptophol, NAD) (arm) (arm_r_0186)
   H+ + indol-3-ylacetaldehyde + NADH → pmet_r_0186  (cytoplasm)
   Genes: ADH3 or SFA1

71. aldehyde dehydrogenase (tryptophol, NAD) (No1) (r_0186No1)
   1.6876e-07 prot_P07246 + pmet_r_0186 → NAD + tryptophol  (cytoplasm)
   Genes: ADH3

72. aldehyde dehydrogenase (tryptophol, NAD) (No2) (r_0186No2)
   1.2626e-09 prot_P32771 + pmet_r_0186 → NAD + tryptophol  (cytoplasm)
   Genes: SFA1

73. phenylalanine transaminase (No1) (r_2117No1)
   L-phenylalanine + pyruvate + 2.3148e-07 prot_P38840 → keto-phenylpyruvate + L-alanine  (cytoplasm)
   Genes: ARO9

74. phenylalanine transaminase (reversible) (No1) (r_0851_REVNo1)
   keto-phenylpyruvate + L-glutamate + 2.3148e-07 prot_P53090 → 2-oxoglutarate + L-phenylalanine  (cytoplasm)
   Genes: ARO8

75. tryptophan transaminase (No1) (r_1056No1)
   2-oxoglutarate + L-tryptophan + 7.9365e-07 prot_P53090 → indole-3-pyruvate + L-glutamate  (cytoplasm)
   Genes: ARO8

76. aspartate transaminase (reversible) (arm) (arm_r_0216_REV)
   L-glutamate + oxaloacetate → pmet_r_0216_REV  (cytoplasm)
   Genes: AAT2 or AAT1

77. aspartate transaminase (reversible) (No1) (r_0216_REVNo1)
   4.1459e-07 prot_P23542 + pmet_r_0216_REV → 2-oxoglutarate + L-aspartate  (cytoplasm)
   Genes: AAT2

78. valine transaminase (No1) (r_1087No1)
   2-oxoglutarate + L-valine + 2.2474e-07 prot_P38891 → 3-methyl-2-oxobutanoate + L-glutamate  (cytoplasm)
   Genes: BAT1

79. 3-methyl-2-oxobutanoate decarboxylase (No1) (r_0062No1)
   3-methyl-2-oxobutanoate + H+ + 3.7037e-08 prot_Q07471 → CO2 + isobutyraldehyde  (cytoplasm)
   Genes: THI3

80. aldehyde dehydrogenase (isobutyl alcohol, NAD) (arm) (arm_r_0182)
   H+ + isobutyraldehyde + NADH → pmet_r_0182  (cytoplasm)
   Genes: ADH3 or SFA1

81. aldehyde dehydrogenase (isobutyl alcohol, NAD) (No1) (r_0182No1)
   1.6876e-07 prot_P07246 + pmet_r_0182 → isobutanol + NAD  (cytoplasm)
   Genes: ADH3

82. aldehyde dehydrogenase (isobutyl alcohol, NAD) (No2) (r_0182No2)
   1.2626e-09 prot_P32771 + pmet_r_0182 → isobutanol + NAD  (cytoplasm)
   Genes: SFA1

83. aldehyde dehydrogenase (isobutyl alcohol, NADP) (No1) (r_0184No1)
   H+ + isobutyraldehyde + NADPH + 1.7581e-06 prot_P25377 → isobutanol + NADP(+)  (cytoplasm)
   Genes: ADH7

84. valine transaminase (reversible) (No1) (r_1087_REVNo1)
   3-methyl-2-oxobutanoate + L-glutamate + 2.584e-07 prot_P38891 → 2-oxoglutarate + L-valine  (cytoplasm)
   Genes: BAT1

85. 2-aminoadipate transaminase (reversible) (arm) (arm_r_0018_REV)
   2-oxoglutarate + L-2-aminoadipate → pmet_r_0018_REV  (cytoplasm)
   Genes: YER152C or ARO8 or BNA3

86. 2-aminoadipate transaminase (reversible) (No1) (r_0018_REVNo1)
   9.992e-07 prot_P10356 + pmet_r_0018_REV → 2-oxoadipic acid + L-glutamate  (cytoplasm)
   Genes: YER152C

87. isoleucine transaminase (reversible) (No1) (r_0663_REVNo1)
   (S)-3-methyl-2-oxopentanoate + L-glutamate + 2.584e-07 prot_P38891 → 2-oxoglutarate + L-isoleucine  (cytoplasm)
   Genes: BAT1

88. tyrosine transaminase (reversible) (No1) (r_1063_REVNo1)
   2-oxoglutarate + L-tyrosine + 5.5556e-07 prot_P53090 → 3-(4-hydroxyphenyl)pyruvate + L-glutamate  (cytoplasm)
   Genes: ARO8

89. tyrosine transaminase (No1) (r_2119No1)
   3-(4-hydroxyphenyl)pyruvate + L-alanine + 1.8038e-07 prot_P38840 → L-tyrosine + pyruvate  (cytoplasm)
   Genes: ARO9

90. tyrosine transaminase (reversible) (No1) (r_2119_REVNo1)
   L-tyrosine + pyruvate + 5.5556e-07 prot_P38840 → 3-(4-hydroxyphenyl)pyruvate + L-alanine  (cytoplasm)
   Genes: ARO9

91. alanine glyoxylate aminotransferase (No1) (r_0156No1)
   glyoxylate + L-alanine + 2.1204e-06 prot_P43567 → L-glycine + pyruvate  (cytoplasm)
   Genes: AGX1

92. phosphoribosylglycinamidine synthetase (No1) (r_0914No1)
   5-phosphoribosylamine + ATP + L-glycine + 3.9683e-05 prot_P07244 → 5-phospho-ribosyl-glycineamide + ADP + H+ + phosphate  (cytoplasm)
   Genes: ADE57

93. glycinamide ribotide transformylase (No1) (r_0499No1)
   10-formyl-THF + 5-phospho-ribosyl-glycineamide + 6.9444e-06 prot_P04161 → 5'-phosphoribosyl-N-formylglycineamide + H+ + THF  (cytoplasm)
   Genes: ADE8

94. 5'-phosphoribosylformyl glycinamidine synthetase (No1) (r_0079No1)
   5'-phosphoribosyl-N-formylglycineamide + ATP + H2O + L-glutamine + 0.0055556 prot_P38972 → 5'-phosphoribosyl-N-formylglycineamidine + ADP + H+ + L-glutamate + phosphate  (cytoplasm)
   Genes: ADE6

95. phopshoribosylaminoimidazole synthetase (No1) (r_0855No1)
   5'-phosphoribosyl-N-formylglycineamidine + ATP + 3.9683e-05 prot_P07244 → 5'-phosphoribosyl-5-aminoimidazole + ADP + 2 H+ + phosphate  (cytoplasm)
   Genes: ADE57

96. glycine hydroxymethyltransferase (No1) (r_0502No1)
   L-serine + THF + 4.3403e-07 prot_P37292 → 5,10-methylenetetrahydrofolate + H2O + L-glycine  (cytoplasm)
   Genes: SHM1

97. glycine hydroxymethyltransferase (reversible) (No1) (r_0502_REVNo1)
   5,10-methylenetetrahydrofolate + H2O + L-glycine + 4.3403e-07 prot_P37292 → L-serine + THF  (cytoplasm)
   Genes: SHM1

98. L-serine hydro-lyase [adding 1-C-(indol-3-yl)glycerol 3-phosphate;L-tryptophan and glyceraldehyde-3-phosphate-forming] (r_5018), EC 4.2.1.20
   L-serine + (1S,2R)-1-C-(indol-3-yl)glycerol 3-phosphate → glyceraldehyde 3-phosphate + H2O + L-tryptophan  (cytoplasm)
   Genes: PAS_chr3_0634

99. transaldolase (No1) (r_1048No1)
   glyceraldehyde 3-phosphate + sedoheptulose 7-phosphate + 2.1368e-05 prot_P15019 → D-erythrose 4-phosphate + D-fructose 6-phosphate  (cytoplasm)
   Genes: TAL1

100. 3-deoxy-D-arabino-heptulosonate 7-phosphate synthetase (arm) (arm_r_0042)
   D-erythrose 4-phosphate + H2O + phosphoenolpyruvate → pmet_r_0042  (cytoplasm)
   Genes: ARO4 or ARO3

101. 3-deoxy-D-arabino-heptulosonate 7-phosphate synthetase (No1) (r_0042No1)
   2.2769e-06 prot_P32449 + pmet_r_0042 → 7-phospho-2-dehydro-3-deoxy-D-arabino-heptonic acid + phosphate  (cytoplasm)
   Genes: ARO4

102. 3-dehydroquinate synthase (No1) (r_0040No1)
   7-phospho-2-dehydro-3-deoxy-D-arabino-heptonic acid + 1.1111e-08 prot_P08566 → 3-dehydroquinate + phosphate  (cytoplasm)
   Genes: ARO1

103. 3-dehydroquinate dehydratase (No1) (r_0039No1)
   3-dehydroquinate + 8.9606e-07 prot_P08566 → 3-dehydroshikimate + H2O  (cytoplasm)
   Genes: ARO1

104. shikimate dehydrogenase (No1) (r_0996No1)
   3-dehydroshikimate + H+ + NADPH + 8.4431e-07 prot_P08566 → NADP(+) + shikimate  (cytoplasm)
   Genes: ARO1

105. shikimate kinase (No1) (r_0997No1)
   ATP + shikimate + 6.4901e-07 prot_P08566 → 3-phosphoshikimic acid + ADP + H+  (cytoplasm)
   Genes: ARO1

106. 3-phosphoshikimate 1-carboxyvinyltransferase (No1) (r_0065No1)
   3-phosphoshikimic acid + phosphoenolpyruvate + 2.7778e-06 prot_P08566 → 5-O-(1-carboxyvinyl)-3-phosphoshikimic acid + phosphate  (cytoplasm)
   Genes: ARO1

107. chorismate synthase (No1) (r_0279No1)
   5-O-(1-carboxyvinyl)-3-phosphoshikimic acid + 0.00031928 prot_P28777 → chorismate + phosphate  (cytoplasm)
   Genes: ARO2

108. anthranilate synthase (No1) (r_0203No1)
   chorismate + L-glutamine + 7.2527e-07 prot_P00899 + 7.2527e-07 prot_P00937 → anthranilate + H+ + L-glutamate + pyruvate  (cytoplasm)
   Genes: TRP2 and TRP3

109. pyruvate decarboxylase (No1) (r_0959No1)
   H+ + pyruvate + 5.7156e-07 prot_Q07471 → acetaldehyde + CO2  (cytoplasm)
   Genes: THI3

110. acetaldehyde condensation (No1) (r_0095No1)
   2 acetaldehyde + 3.7037e-08 prot_Q07471 → (R)-acetoin  (cytoplasm)
   Genes: THI3

111. pyruvate decarboxylase (acetoin-forming) (No1) (r_0960No1)
   acetaldehyde + H+ + pyruvate + 5.7156e-07 prot_Q07471 → (R)-acetoin + CO2  (cytoplasm)
   Genes: THI3

112. alcohol dehydrogenase, (acetaldehyde to ethanol) (No1) (r_2115No1)
   acetaldehyde + H+ + NADH + 7.9365e-08 prot_P07246 → ethanol + NAD  (cytoplasm)
   Genes: ADH3

113. alcohol dehydrogenase (ethanol to acetaldehyde) (No1) (r_0163No1)
   ethanol + NAD + 9.2593e-08 prot_P07246 → acetaldehyde + H+ + NADH  (cytoplasm)
   Genes: ADH3

114. chorismate mutase (No1) (r_0278No1)
   chorismate + 7.5896e-10 prot_P32178 → prephenate  (cytoplasm)
   Genes: ARO7

115. prephenate dehydratase (No1) (r_0938No1)
   H+ + prephenate + 1.4378e-07 prot_P32452 → CO2 + H2O + keto-phenylpyruvate  (cytoplasm)
   Genes: PHA2

116. phenylalanine transaminase (reversible) (No1) (r_2117_REVNo1)
   keto-phenylpyruvate + L-alanine + 1.8038e-07 prot_P38840 → L-phenylalanine + pyruvate  (cytoplasm)
   Genes: ARO9

117. 3-deoxy-D-arabino-heptulosonate 7-phosphate synthetase (No2) (r_0042No2)
   2.2769e-06 prot_P14843 + pmet_r_0042 → 7-phospho-2-dehydro-3-deoxy-D-arabino-heptonic acid + phosphate  (cytoplasm)
   Genes: ARO3

118. transketolase 2 (No1) (r_1050No1)
   D-erythrose 4-phosphate + D-xylulose 5-phosphate + 2.2806e-06 prot_P33315 → D-fructose 6-phosphate + glyceraldehyde 3-phosphate  (cytoplasm)
   Genes: TKL2

119. glutamine-fructose-6-phosphate transaminase (No1) (r_0477No1)
   D-fructose 6-phosphate + L-glutamine + 7.8247e-06 prot_P14742 → alpha-D-glucosamine 6-phosphate + L-glutamate  (cytoplasm)
   Genes: GFA1

120. phosphoglucosamine mutase (reversible) (No1) (r_0890_REVNo1)
   alpha-D-glucosamine 6-phosphate + 9.4482e-05 prot_P38628 → alpha-D-glucosamine 1-phosphate  (cytoplasm)
   Genes: PCM1

121. phosphoglucosamine mutase (No1) (r_0890No1)
   alpha-D-glucosamine 1-phosphate + 9.4482e-05 prot_P38628 → alpha-D-glucosamine 6-phosphate  (cytoplasm)
   Genes: PCM1

122. phosphofructokinase (No1) (r_0886No1)
   ATP + D-fructose 6-phosphate + 7.7809e-07 prot_P16861 → ADP + D-fructose 1,6-bisphosphate + H+  (cytoplasm)
   Genes: PFK1

123. fructose-bisphosphatase (No1) (r_0449No1)
   D-fructose 1,6-bisphosphate + H2O + 4.7322e-06 prot_P09201 → D-fructose 6-phosphate + phosphate  (cytoplasm)
   Genes: FBP1

124. glucose-6-phosphate isomerase (reversible) (No1) (r_0467_REVNo1)
   D-fructose 6-phosphate + 4.2735e-07 prot_P12709 → D-glucose 6-phosphate  (cytoplasm)
   Genes: PGI1

125. glucose-6-phosphate isomerase (No1) (r_0467No1)
   D-glucose 6-phosphate + 1.0046e-07 prot_P12709 → D-fructose 6-phosphate  (cytoplasm)
   Genes: PGI1

126. mannose-6-phosphate isomerase (reversible) (No1) (r_0723_REVNo1)
   D-fructose 6-phosphate + 1.9701e-06 prot_P29952 → D-mannose 6-phosphate  (cytoplasm)
   Genes: PMI40

127. mannose-6-phosphate isomerase (No1) (r_0723No1)
   D-mannose 6-phosphate + 1.1795e-08 prot_P29952 → D-fructose 6-phosphate  (cytoplasm)
   Genes: PMI40

128. transaldolase (reversible) (No1) (r_1048_REVNo1)
   D-erythrose 4-phosphate + D-fructose 6-phosphate + 1.213e-05 prot_P15019 → glyceraldehyde 3-phosphate + sedoheptulose 7-phosphate  (cytoplasm)
   Genes: TAL1

129. fructose-bisphosphate aldolase (reversible) (No1) (r_0450_REVNo1)
   dihydroxyacetone phosphate + glyceraldehyde 3-phosphate + 0.13889 prot_P14540 → D-fructose 1,6-bisphosphate  (cytoplasm)
   Genes: FBA1

130. fructose-bisphosphate aldolase (No1) (r_0450No1)
   D-fructose 1,6-bisphosphate + 4.3066e-06 prot_P14540 → dihydroxyacetone phosphate + glyceraldehyde 3-phosphate  (cytoplasm)
   Genes: FBA1

131. triose-phosphate isomerase (No1) (r_1054No1)
   dihydroxyacetone phosphate + 3.4722e-07 prot_P00942 → glyceraldehyde 3-phosphate  (cytoplasm)
   Genes: TPI1

132. transketolase 1 (reversible) (No1) (r_1049_REVNo1)
   glyceraldehyde 3-phosphate + sedoheptulose 7-phosphate + 2.2806e-06 prot_P33315 → D-xylulose 5-phosphate + ribose-5-phosphate  (cytoplasm)
   Genes: TKL2

133. transketolase 1 (No1) (r_1049No1)
   D-xylulose 5-phosphate + ribose-5-phosphate + 2.2806e-06 prot_P33315 → glyceraldehyde 3-phosphate + sedoheptulose 7-phosphate  (cytoplasm)
   Genes: TKL2

134. transketolase 2 (reversible) (No1) (r_1050_REVNo1)
   D-fructose 6-phosphate + glyceraldehyde 3-phosphate + 2.2806e-06 prot_P33315 → D-erythrose 4-phosphate + D-xylulose 5-phosphate  (cytoplasm)
   Genes: TKL2

135. sedoheptulose 1,7-bisphosphate D-glyceraldehyde-3-phosphate-lyase (reversible) (No1) (r_0990_REVNo1)
   D-erythrose 4-phosphate + dihydroxyacetone phosphate + 0.13889 prot_P14540 → sedoheptulose 1,7-bisphosphate  (cytoplasm)
   Genes: FBA1

136. sedoheptulose 1,7-bisphosphate D-glyceraldehyde-3-phosphate-lyase (No1) (r_0990No1)
   sedoheptulose 1,7-bisphosphate + 0.092593 prot_P14540 → D-erythrose 4-phosphate + dihydroxyacetone phosphate  (cytoplasm)
   Genes: FBA1

137. D-fructose 1-phosphate D-glyceraldehyde-3-phosphate-lyase (reversible) (No1) (r_0322_REVNo1)
   D-glyceraldehyde + dihydroxyacetone phosphate + 0.13889 prot_P14540 → D-fructose 1-phosphate  (cytoplasm)
   Genes: FBA1

138. D-fructose 1-phosphate D-glyceraldehyde-3-phosphate-lyase (No1) (r_0322No1)
   D-fructose 1-phosphate + 4.5687e-05 prot_P14540 → D-glyceraldehyde + dihydroxyacetone phosphate  (cytoplasm)
   Genes: FBA1

139. sedoheptulose bisphosphatase (No1) (r_2126No1)
   sedoheptulose 1,7-bisphosphate + 6.6138e-05 prot_P36136 → phosphate + sedoheptulose 7-phosphate  (cytoplasm)
   Genes: SHB17

140. phosphofructokinase (s7p) (No1) (r_0887No1)
   ATP + sedoheptulose 7-phosphate + 7.7809e-07 prot_P16861 → ADP + H+ + sedoheptulose 1,7-bisphosphate  (cytoplasm)
   Genes: PFK1

141. ribulose 5-phosphate 3-epimerase (reversible) (No1) (r_0984_REVNo1)
   D-xylulose 5-phosphate + 2.1368e-07 prot_P46969 → D-ribulose 5-phosphate  (cytoplasm)
   Genes: RPE1